A KEGG organism pathway
Organism: Tenacibaculum maritimum (Prokaryotes > Bacteria > Bacteroidota > Tenacibaculum)
Derived from the reference map by orthology, which does not show that the pathway is active here.

Reaction sequence 1:
Step 1: Pyruvate + Thiamin diphosphate => 2-(alpha-Hydroxyethyl)thiamine diphosphate. Pyruvate + Thiamin diphosphate <=> 2-(alpha-Hydroxyethyl)thiamine diphosphate + CO2 (R00014, EC 1.2.4.1). Catalysed by pyruvate dehydrogenase E1 component subunit alpha: pdhA (MARIT_2043); pyruvate dehydrogenase E1 component subunit beta: pdhB (MARIT_2861).
Step 2: 2-(alpha-Hydroxyethyl)thiamine diphosphate + Enzyme N6-(lipoyl)lysine <=> [Dihydrolipoyllysine-residue acetyltransferase] S-acetyldihydrolipoyllysine + Thiamin diphosphate (R03270, EC 1.2.4.1). Catalysed by pyruvate dehydrogenase E1 component subunit alpha: pdhA; pyruvate dehydrogenase E1 component subunit beta: pdhB.
Step 3: [Dihydrolipoyllysine-residue acetyltransferase] S-acetyldihydrolipoyllysine <=> Acetyl-CoA + Enzyme N6-(dihydrolipoyl)lysine. Acetyl-CoA + Enzyme N6-(dihydrolipoyl)lysine <=> CoA + [Dihydrolipoyllysine-residue acetyltransferase] S-acetyldihydrolipoyllysine (R02569, EC 2.3.1.12). Catalysed by pyruvate dehydrogenase E2 component (dihydrolipoyllysine-residue acetyltransferase): pdhC (MARIT_2044).
- Alternative to steps 1-3: Pyruvate => Acetyl-CoA. Pyruvate + CoA + NAD+ <=> Acetyl-CoA + CO2 + NADH + H+ (R00209, EC 1.2.1.104). Catalysed by pyruvate dehydrogenase E1 component subunit alpha: pdhA; pyruvate dehydrogenase E1 component subunit beta: pdhB; dihydrolipoyl dehydrogenase: lpdA (MARIT_2062), lpd (MARIT_0782); pyruvate dehydrogenase E2 component (dihydrolipoyllysine-residue acetyltransferase): pdhC.
Step 4: Enzyme N6-(dihydrolipoyl)lysine <=> Enzyme N6-(lipoyl)lysine. Enzyme N6-(dihydrolipoyl)lysine + NAD+ <=> Enzyme N6-(lipoyl)lysine + NADH + H+ (R07618, EC 1.8.1.4). Catalysed by dihydrolipoyl dehydrogenase: lpdA, lpd.

Further reactions:
- (S)-Malate <=> Pyruvate + CO2. (S)-Malate + NADP+ <=> Pyruvate + CO2 + NADPH + H+ (R00216, EC 1.1.1.40). Catalysed by malate dehydrogenase (oxaloacetate-decarboxylating)(NADP+): maeB (MARIT_2962).
- Oxaloacetate <=> (S)-Malate. (S)-Malate + NAD+ <=> Oxaloacetate + NADH + H+ (R00342, EC 1.1.1.37). Catalysed by malate dehydrogenase: mdh (MARIT_0889).
- Phosphoenolpyruvate => Pyruvate. ATP + Pyruvate <=> ADP + Phosphoenolpyruvate (R00200, EC 2.7.1.40). Catalysed by pyruvate kinase: pykA (MARIT_0338).
- Acetate <=> Acetyl adenylate. ATP + Acetate <=> Diphosphate + Acetyl adenylate (R00316, EC 6.2.1.1). Catalysed by acetyl-CoA synthetase: acs (MARIT_1369).
- Acetyl adenylate <=> Acetyl-CoA. Acetyl adenylate + CoA <=> AMP + Acetyl-CoA (R00236, EC 6.2.1.1). Catalysed by acetyl-CoA synthetase: acs.
- Acetyl-CoA => Acetoacetyl-CoA. 2 Acetyl-CoA <=> CoA + Acetoacetyl-CoA (R00238, EC 2.3.1.9). Catalysed by acetyl-CoA C-acetyltransferase: phbA (MARIT_2188), MARIT_0504.
- Acetyl-CoA => (S)-Malate. (S)-Malate + CoA <=> Acetyl-CoA + H2O + Glyoxylate (R00472, EC 2.3.3.9). Catalysed by malate synthase: aceB (MARIT_2181).
- Pyruvate => Oxaloacetate. ATP + Pyruvate + HCO3- <=> ADP + Orthophosphate + Oxaloacetate (R00344, EC 6.4.1.1). Catalysed by pyruvate carboxylase: pycA (MARIT_1970).
- Acetyl-CoA => Malonyl-CoA. ATP + Acetyl-CoA + HCO3- <=> ADP + Orthophosphate + Malonyl-CoA (R00742, EC 6.4.1.2). Catalysed by acetyl-CoA carboxylase, biotin carboxylase subunit: accC (MARIT_0310); acetyl-CoA carboxylase carboxyl transferase subunit alpha: accA (MARIT_1392); acetyl-CoA carboxylase carboxyl transferase subunit beta: accD (MARIT_2643); acetyl-CoA carboxylase biotin carboxyl carrier protein: accB (MARIT_0311).
- Acetyl-CoA => alpha-Isopropylmalate. alpha-Isopropylmalate + CoA <=> Acetyl-CoA + 3-Methyl-2-oxobutanoic acid + H2O (R01213, EC 2.3.3.13). Catalysed by 2-isopropylmalate synthase: leuA (MARIT_1919).
- Oxaloacetate <=> Phosphoenolpyruvate. ATP + Oxaloacetate <=> ADP + Phosphoenolpyruvate + CO2 (R00341, EC 4.1.1.49). Catalysed by phosphoenolpyruvate carboxykinase (ATP): pck (MARIT_0656).
- Phosphoenolpyruvate => Pyruvate. Nucleoside triphosphate + Pyruvate <=> NDP + Phosphoenolpyruvate (R02320, EC 2.7.1.40). Catalysed by pyruvate kinase: pykA.
- (S)-Malate <=> Fumarate. (S)-Malate <=> Fumarate + H2O (R01082, EC 4.2.1.2). Catalysed by fumarate hydratase, class II: fumC (MARIT_1906).
- (S)-Lactate => Pyruvate. (S)-Lactate + 2 Ferricytochrome c <=> Pyruvate + 2 Ferrocytochrome c + 2 H+ (R00196, EC 1.1.2.3). Catalysed by L-lactate dehydrogenase (cytochrome): lldD (MARIT_1899).
- Ethanol <=> Acetaldehyde. Ethanol + NADP+ <=> Acetaldehyde + NADPH + H+ (R00746, EC 1.1.1.2). Catalysed by alcohol/geraniol dehydrogenase (NADP+): yjgB (MARIT_1822).
- Acetaldehyde <=> Acetate. Acetaldehyde + NAD+ + H2O <=> Acetate + NADH + H+ (R00710, EC 1.2.1.3). Catalysed by aldehyde dehydrogenase (NAD+): aldH (MARIT_0525).
- Acetaldehyde <=> Acetate. Acetaldehyde + NADP+ + H2O <=> Acetate + NADPH + H+ (R00711, EC 1.2.1.-). Catalysed by aldehyde dehydrogenase: aldB (MARIT_1914).
- (R)-S-Lactoylglutathione => (R)-Lactate. (R)-S-Lactoylglutathione + H2O <=> Glutathione + (R)-Lactate (R01736, EC 3.1.2.6). Catalysed by hydroxyacylglutathione hydrolase: MARIT_2872.

This pathway is Pyruvate metabolism - Tenacibaculum maritimum.
KEGG pathway tmar00620
Class: Metabolism > Carbohydrate metabolism

Modules complete in this genome:
- Pyruvate oxidation, pyruvate => acetyl-CoA (M00307)
